FAD biosynthesis in Deinococcus geothermalis DSM 11300

Class: Cofactor biosynthesis. Proteins placed by automatic annotation (unreviewed entries).

Sub-pathway: FAD from FMN
Step 1 of 1: FAD synthase (EC 2.7.7.2); riboflavin kinase (EC 2.7.1.26). Genes: Dgeo_1809 (Q1IXD0)
  FMN + ATP + H(+) = FAD + diphosphate [RHEA:17237]
  riboflavin + ATP = FMN + ADP + H(+) [RHEA:14357]
